L-phenylalanine biosynthesis in Streptomyces eurocidicus

Class: Amino-acid biosynthesis. Proteins placed by automatic annotation (unreviewed entries).

Sub-pathway: phenylpyruvate from prephenate
Step 1 of 1: prephenate dehydratase (EC 4.2.1.51). Genes: AF335_12480 (A0A2N8NY00)
  prephenate + H(+) = 3-phenylpyruvate + CO2 + H2O [RHEA:21648]
